# Porphyrin metabolism - Rickettsia africae
KEGG pathway raf00860
Organism: Rickettsia africae (Prokaryotes > Bacteria > Alphaproteobacteria > Rickettsia)
The steps and any description are KEGG's general ones. This genome's genes are matched to them by orthology.
Class: Metabolism > Metabolism of cofactors and vitamins

Heme biosynthesis, plants and bacteria, glutamate => heme (module M00121, partly present):
(1) L-Glutamate => L-Glutamyl-tRNA(Glu). tRNA(Glu) + L-Glutamate + ATP <=> L-Glutamyl-tRNA(Glu) + Diphosphate + AMP (R05578, EC 6.1.1.17). Catalysed by glutamyl-tRNA synthetase: gltX2 (RAF_ORF0869), gltX1 (RAF_ORF0416).
(2) L-Glutamyl-tRNA(Glu) => (S)-4-Amino-5-oxopentanoate. Reaction R04109. No gene is listed for this step.
(3) (S)-4-Amino-5-oxopentanoate => 5-Aminolevulinate. Reaction R02272. No gene is listed for this step.
(4) 5-Aminolevulinate => Porphobilinogen. 2 5-Aminolevulinate <=> Porphobilinogen + 2 H2O (R00036, EC 4.2.1.24). Catalysed by porphobilinogen synthase: hemB (RAF_ORF0728).
(5) Porphobilinogen => Hydroxymethylbilane. 4 Porphobilinogen + H2O <=> Hydroxymethylbilane + 4 Ammonia (R00084, EC 2.5.1.61). Catalysed by hydroxymethylbilane synthase: hemC (RAF_ORF0699).
(6) Hydroxymethylbilane => Uroporphyrinogen III. Reaction R03165. No gene is listed for this step.
(7) Uroporphyrinogen III => Coproporphyrinogen III. Uroporphyrinogen III <=> Coproporphyrinogen III + 4 CO2 (R03197, EC 4.1.1.37). Catalysed by uroporphyrinogen decarboxylase: hemE (RAF_ORF1259).
(8) Coproporphyrinogen III => Protoporphyrinogen IX. Coproporphyrinogen III + Oxygen <=> Protoporphyrinogen IX + 2 CO2 + 2 H2O (R03220, EC 1.3.3.3). Catalysed by coproporphyrinogen III oxidase: hemF (RAF_ORF1254).
(9) Protoporphyrinogen IX => Protoporphyrin. Protoporphyrinogen IX + 3 Acceptor <=> Protoporphyrin + 3 Reduced acceptor (R12605, EC 1.3.99.-). Catalysed by protoporphyrinogen IX oxidase: RAF_ORF1257.
(10) Protoporphyrin => Heme. Protoporphyrin + Fe2+ <=> Heme + 2 H+ (R00310, EC 4.98.1.1). Catalysed by protoporphyrin/coproporphyrin ferrochelatase: hemH (RAF_ORF1258).

Further reactions:
- Coproporphyrin III => Fe-coproporphyrin III. Fe-coproporphyrin III + 2 H+ <=> Coproporphyrin III + Fe2+ (R11329, EC 4.99.1.9). Catalysed by protoporphyrin/coproporphyrin ferrochelatase: hemH.
- Glycine => 5-Aminolevulinate. Succinyl-CoA + Glycine <=> 5-Aminolevulinate + CoA + CO2 (R00830, EC 2.3.1.37). Catalysed by 5-aminolevulinate synthase: hemA (RAF_ORF1193).
- Uroporphyrinogen I => Coproporphyrinogen I. Uroporphyrinogen I <=> Coproporphyrinogen I + 4 CO2 (R04972, EC 4.1.1.37). Catalysed by uroporphyrinogen decarboxylase: hemE.
- Heme => Heme O. Heme + H2O + trans,trans-Farnesyl diphosphate <=> Heme O + Diphosphate (R07411, EC 2.5.1.141). Catalysed by heme o synthase: cyoB (RAF_ORF0436).
- Heme O => Heme A. Heme O + H2O + 2 Acceptor <=> Heme A + 2 Reduced acceptor (R07412, EC 1.17.99.9). Catalysed by heme a synthase: coxW (RAF_ORF0319).
